Organism: Bacillus spizizenii TU-B-10. Proteins placed by automatic annotation (unreviewed entries).

Member: fructose-bisphosphatase (EC 3.1.3.11). Genes: fbp (GYO_4427, G4NZ21)
  beta-D-fructose 1,6-bisphosphate + H2O = beta-D-fructose 6-phosphate + phosphate [RHEA:11064]
Member: glucose-6-phosphate isomerase (EC 5.3.1.9). Genes: pgi (GYO_3423, G4P022)
  alpha-D-glucose 6-phosphate = beta-D-fructose 6-phosphate [RHEA:11816]
Member: triose-phosphate isomerase (EC 5.3.1.1). Genes: tpiA (GYO_3715, G4P0W1)
  D-glyceraldehyde 3-phosphate = dihydroxyacetone phosphate [RHEA:18585]
Member: phosphoenolpyruvate carboxykinase (ATP) (EC 4.1.1.49). Genes: pckA (GYO_3308, G4NZT1)
  oxaloacetate + ATP = phosphoenolpyruvate + ADP + CO2 [RHEA:18617]
Member: L-serine ammonia-lyase (EC 4.3.1.17). Genes: sdaAB (GYO_1935, G4NSJ2)
  L-serine = pyruvate + NH4(+) [RHEA:19169]

Pathway: gluconeogenesis (carbohydrate biosynthesis) in Bacillus spizizenii TU-B-10.
